Organism: Lonicera japonica
Source: MapMan bin assignment (PLAZA 5.0)

Genes assigned to this bin (1):
- Lj6C784G16

MapMan bin: Photosynthesis > calvin cycle > ribulose-1,5-bisphosphat carboxylase/oxygenase (RuBisCo) activity > RuBisCo regulation > lysine N-methyltransferase (RbcMT)
Identifier: 1.2.1.3.1
Parent bin: Photosynthesis > calvin cycle > ribulose-1,5-bisphosphat carboxylase/oxygenase (RuBisCo) activity > RuBisCo regulation
